One subsystem of EMBL GEMs Aquimarina macrocephali JAMB N27, a genome-scale metabolic model of Aquimarina macrocephali JAMB N27: 3 reactions and 3 genes.
The model file names no subsystems; reactions are grouped by the subsystem or pathway that their identifiers have in BiGG, VMH, KEGG or MetaCyc, so a group may be only a fragment of its pathway.

1. Hydroxyacylglutathione hydrolase, EC 3.1.2.6
   H2O + (R)-S-Lactoylglutathione → Reduced glutathione + H+ + D-Lactate  (cytosol)
   Genes: WP_024771393.1 or WP_024772249.1

2. Methylglyoxal synthase, EC 4.2.3.3
   Dihydroxyacetone phosphate → Methylglyoxal + Phosphate  (cytosol)
   Genes: none (spontaneous)

3. Aldose reductase (methylglyoxal), EC 1.1.1.-
   H+ + Methylglyoxal + Nicotinamide adenine dinucleotide phosphate - reduced → Acetol + Nicotinamide adenine dinucleotide phosphate  (cytosol)
   Genes: WP_035090713.1

Genes: WP_035090713.1, WP_024771393.1, WP_024772249.1

Subsystem: Methylglyoxal Metabolism